# Calcium signaling pathway - Etheostoma cragini (Arkansas darter)
KEGG pathway ecra04020
Organism: Etheostoma cragini (Arkansas darter) (Eukaryotes > Animals > Fishes > other Teleostei)
Genes are placed on KEGG's reference pathway by orthology. The organism may not use every step.
Class: Environmental Information Processing > Signal transduction

Ca2+ that enters the cell from the outside is a principal source of signal Ca2+. Entry of Ca2+ is driven by the presence of a large electrochemical gradient across the plasma membrane. Cells use this external source of signal Ca2+ by activating various entry channels with widely different properties. The voltage-operated channels (VOCs) are found in excitable cells and generate the rapid Ca2+ fluxes that control fast cellular processes. There are many other Ca2+-entry channels, such as the receptor-operated channels (ROCs), for example the NMDA (N-methyl-D-aspartate) receptors (NMDARs) that respond to glutamate. There also are second-messenger-operated channels (SMOCs) and store-operated channels (SOCs). The other principal source of Ca2+ for signalling is the internal stores that are located primarily in the endoplasmic/sarcoplasmic reticulum (ER/SR), in which inositol-1,4,5-trisphosphate receptors (IP3Rs) or ryanodine receptors (RYRs) regulate the release of Ca2+. The principal activator of these channels is Ca2+ itself and this process of Ca2+-induced Ca2+ release is central to the mechanism of Ca2+ signalling. Various second messengers or modulators also control the release of Ca2+. IP3, which is generated by pathways using different isoforms of phospholipase C (PLCbeta, delta, epsilon, gamma and zeta), regulates the IP3Rs. Cyclic ADP-ribose (cADPR) releases Ca2+ via RYRs. Nicotinic acid adenine dinucleotide phosphate (NAADP) may activate a distinct Ca2+ release mechanism on separate acidic Ca2+ stores. Ca2+ release via the NAADP-sensitive mechanism may also feedback onto either RYRs or IP3Rs. cADPR and NAADP are generated by CD38. This enzyme might be sensitive to the cellular metabolism, as ATP and NADH inhibit it. The influx of Ca2+ from the environment or release from internal stores causes a very rapid and dramatic increase in cytoplasmic calcium concentration, which has been widely exploited for signal transduction. Some proteins, such as troponin C (TnC) involved in muscle contraction, directly bind to and sense Ca2+. However, in other cases Ca2+ is sensed through intermediate calcium sensors such as calmodulin (CALM).

## Interactions and regulation (reference wiring, genes placed by orthology)
slc8a3 group (slc8a3, slc8a4a, slc8a2a, slc8a1b, 117940955 [SLC8A], 117941901 [SLC8A], 117962205 [SLC8A]) is linked to Sodium cation and Calcium cation (relation type not given).
Calcium cation is linked to plcd1a group (plcd1a, plcd1b, 117937390 [PLCD], 117939126 [PLCD], 117952975 [PLCD], 117958414 [PLCD]) and mcu (relation type not given).
plcd1a group is linked to itpr1b/itpr2/117942774 [ITPR1] via D-myo-Inositol 1,4,5-trisphosphate.
plcd1a group is linked to prkcaa group (prkcaa, prkcg, si:ch73-374l24.1, 117954179 [PRKCB], 117957402 [PRKCB]) via Diacylglycerol.
itpr1b/itpr2/117942774 [ITPR1] is linked to Calcium cation (relation type not given).
prkcaa group is linked to Calcium cation (relation type not given).
chrm3a group (chrm3a, chrm5a, chrm5b, adrb1, adrb2a, adrb3a, drd1a, drd1b, hrh2a, hrh2b, htr4, htr5ab, htr6, htr7c, adora2aa, adora2ab, adora2b, drd5a, 117937218 [CHRM3], 117955740 [ADRB2], 117936049 [DRD1], si:dkey-247m21.3, 117960588 [HTR4], 117960304 [HTR7], 117939759 [DRD5], 117960317 [DRD5]) activates gnas/117943482 [GNAS]/117954356 [GNAL].
gnas/117943482 [GNAS]/117954356 [GNAL] activates adcy2a group (adcy2a, adcy2b, adcy3a, adcy7, adcy8, adcy9a, 117950827 [ADCY1], 117954024 [ADCY1], 117961136 [ADCY3], si:dkey-206f10.1, 117958663 [ADCY9]).
adcy2a group is linked to prkacba group (prkacba, prkacbb, prkacaa, prkacab) via 3',5'-Cyclic AMP.
prkacba group inhibits pln1 by phosphorylation.
pln1 inhibits atp2a1l group (atp2a1l, atp2a2a, atp2a3, atp2a1, atp2a2b, si:dkey-28b4.8).
atp2a1l group is linked to Calcium cation (relation type not given).
atp2b1a group (atp2b1a, atp2b2, atp2b3b, 117941866 [ATP2B], 117942658 [ATP2B], 117948830 [ATP2B]) is linked to Calcium cation (relation type not given).
stim2a/stim2b/117941664 [STIM1] activates orai1b/orai2.
orai1b/orai2 is linked to Calcium cation (relation type not given).
117942254 [SLN] inhibits atp2a1l group.
The complex of vdac1 group (vdac1, vdac2, vdac3, 117936885 [VDAC2], zgc:56235) + ppifb/ppifa + slc25a5/slc25a4/si:dkey-251i10.1 is linked to Calcium cation (relation type not given).
tnnc1a/tnnc1b is linked to Calcium cation (relation type not given).
cacna1c group (cacna1c, cacna1da, cacna1db, cacna1fa, cacna1sb, 117942791 [CACNA1S]) is linked to Calcium cation (relation type not given).
cacna1c group activates ryr1b group (ryr1b, ryr2a, ryr2b, ryr3, 117955843 [RYR1], 117935927 [RYR3]).
ryr1b group is linked to Calcium cation (relation type not given).
cacna1aa group (cacna1aa, cacna1ab, cacna1ba, cacna1bb, cacna1ea, cacna1eb) is linked to Calcium cation (relation type not given).
cacna1g group (cacna1g, cacna1ia, 117950367 [CACNA1H], 117958546 [CACNA1H], 117952270 [CACNA1I]) is linked to Calcium cation (relation type not given).
chrna7a group (chrna7a, chrna11, chrna8, grin1b, grin1a, grin2aa, grin2bb, grin2ca, grin2db, grin2da, grin3a, grin3ba, grin3bb, p2rx1, p2rx2, p2rx3b, p2rx3a, p2rx4b, p2rx5, p2rx7, 117946709 [CHRNA7], 117948975 [CHRNA7], 117951607 [CHRNA7], 117958063 [GRIN2B], 117937183 [GRIN2C], 117942080 [P2RX5]) is linked to Calcium cation (relation type not given).
117937312 [HRC] binds 117961825 [TRDN].
117937312 [HRC] binds atp2a1l group.
phkg2 group (phkg2, phkg1a, phka1a, phka2, 117947919 [PHKA_B]) binds calm1a group (calm1a, calm3a, calml4a, calm2a, 117943004 [CALM], 117961319 [CALM]).
calm1a group activates mylk4b group (mylk4b, mylk4a, mylk5, 117936491 [MYLK]), pde1ca group (pde1ca, pde1cb, 117943036 [PDE1], 117953094 [PDE1]) and adcy3a group (adcy3a, adcy8, 117950827 [ADCY1], 117954024 [ADCY1], 117961136 [ADCY3], si:dkey-206f10.1).
calm1a group is linked to Calcium cation (relation type not given).
calm1a group binds nos1.
ppp3cca group (ppp3cca, ppp3cb, ppp3r1a, 117955523 [PPP3C], 117962077 [PPP3C], 117940971 [PPP3R]) binds calm1a group.
ppp3cca group activates nfatc1 group (nfatc1, nfatc2a, nfatc3a, nfatc4, 117946387 [NFATC1], 117943677 [NFATC2], 117949714 [NFATC3]) and tfeb by dephosphorylation.
camk1da group (camk1da, camk1b, camk1a, camk1gb, camk2d1, camk2d2, camk2b1, camk2b2, camk2g2, 117943447 [CAMK1], 117949440 [CAMK1], 117936435 [CAMK2]) binds calm1a group.
egf group (egf, tgfa, pdgfab, pdgfba, pdgfd, pdgfc, fgf2, fgf8b, fgf17, fgf10b, fgf5, fgf3, fgf4, fgf7, fgf22, fgf18a, fgf16, fgf24, fgf20b, fgf9, fgf10a, fgf8a, fgf19, fgf21, fgf23, vegfaa, vegfba, vegfab, vegfd, vegfc, ngfb, ngfa, hgfa, hgfb, mst1, gdnfa, 117961247 [PDGFA], 117951719 [FGF1], 117955760 [FGF1], 117938987 [FGF], 117948458 [FGF], 117951787 [FGF], 117952169 [FGF], 117948453 [FGF23], 117939671 [VEGFC_D], 117944381 [GDNF]) activates egfra group (egfra, erbb2, erbb3a, erbb3b, pdgfra, pdgfrb, fgfr1a, fgfr2, fgfr3, fgfr4, flt1, kdrl, flt4, kdr, ntrk1, ntrk2a, ntrk2b, ntrk3b, ntrk3a, met, mst1rb, ret, 117939396 [ERBB4], 117952536 [ERBB4], si:ch211-167j9.5, 117942957 [MST1R]).
egfra group activates plcg1/plcg2/117949908 [PLCG1].
plcg1/plcg2/117949908 [PLCG1] is linked to itpr1b/itpr2/117942774 [ITPR1] via D-myo-Inositol 1,4,5-trisphosphate.
plcg1/plcg2/117949908 [PLCG1] is linked to prkcaa group via Diacylglycerol.
f2r group (f2r, bdkrb1, chrm2a, chrm3a, adra1aa, adra1ab, adra1d, hrh1, htr2cl1, htr2b, htr2aa, agtr1b, cckar, cckbrb, cxcr4b, ednraa, ednrbb, ednrba, ntsr1, tacr2, tacr3a, tacr3l, avpr1aa, oxtrb, oxtra, lhcgr, ptger1c, ptger3, ptgfr, tbxa2r, ptafr, trhra, trhr2, trhrb, ltb4r2b, cysltr1, grm1b, grm1a, grm5b, grm5a, 117959156 [F2R], 117936125 [BDKRB2], 117936127 [BDKRB2], 117936222 [BDKRB2], 117949570 [CHRM2], 117937218 [CHRM3], 117951476 [ADRA1B], 117955489 [ADRA1B], 117946843 [GRPR], 117953398 [GRPR], si:dkey-1h24.2, 117954807 [CXCR4], 117935193 [EDNRA], 117952267 [EDNRB], 117944665 [TACR1], 117959733 [TACR1], 117938979 [AVPR1A], 117935134 [PTGER1], 117958262 [PTGER1], 117948307 [TRHR]) activates gna11b group (gna11b, gna14a, 117951130 [GNA11], 117950708 [GNA15]).
gna11b group activates plcb3 group (plcb3, plcb2, plcb1l, 117960525 [PLCB], 117961882 [PLCB]).
plcb3 group is linked to itpr1b/itpr2/117942774 [ITPR1] via D-myo-Inositol 1,4,5-trisphosphate.
plcb3 group is linked to prkcaa group via Diacylglycerol.
117958226 [TRBV] activates plcg1/plcg2/117949908 [PLCG1].
plce1 is linked to itpr1b/itpr2/117942774 [ITPR1] via D-myo-Inositol 1,4,5-trisphosphate.
plce1 is linked to prkcaa group via Diacylglycerol.
plce1 is linked to 3',5'-Cyclic AMP (relation type not given).
117949794 [PLCZ] is linked to itpr1b/itpr2/117942774 [ITPR1] via D-myo-Inositol 1,4,5-trisphosphate.
117949794 [PLCZ] is linked to prkcaa group via Diacylglycerol.
casq1b group (casq1b, casq1a, casq2, 117939287 [CASQ2]) binds the complex of 117961825 [TRDN] + asph/117938302 [ASPH] + ryr1b group.
ptk2bb/117939207 [PTK2B] is linked to Calcium cation (relation type not given).
117937835 [CD38]/117937841 [CD38] is linked to ryr1b group via Cyclic ADP-ribose.
117937835 [CD38]/117937841 [CD38] is linked to ATP and NADH (relation type not given).
117937835 [CD38]/117937841 [CD38] is linked to tpcn1/tpcn2 via Nicotinic acid adenine dinucleotide phosphate.
tpcn1/tpcn2 is linked to Calcium cation (relation type not given).
sphk2/117951768 [SPHK]/117957515 [SPHK] is linked to Sphingosine 1-phosphate (relation type not given).
1-Phosphatidyl-1D-myo-inositol 3,5-bisphosphate is linked to tpcn1/tpcn2 and mcoln1a group (mcoln1a, mcoln2, mcoln3b, mcoln3a, 117958118 [MCOLN1]) (relation type not given).
mcoln1a group is linked to Calcium cation (relation type not given).
itpka group (itpka, itpkca, itpkb, 117941857 [ITPK], si:ch73-22a13.3) is linked to Calcium cation (relation type not given).

## Genes
117938302: uncharacterized abhydrolase domain-containing protein DDB_G0269086-like [K00476; EC 1.14.11.16]
asph (117954619): aspartyl/asparaginyl beta-hydroxylase isoform X1 [K00476; EC 1.14.11.16]
phkg2 (117937148): phosphorylase b kinase gamma catalytic chain, liver/testis isoform [K00871; EC 2.7.11.19]
phkg1a (117942209): phosphorylase kinase, gamma 1a (muscle) [K00871; EC 2.7.11.19]
117936491: myosin light chain kinase, smooth muscle-like isoform X1 [K00907; EC 2.7.11.18]
mylk4b (117950394): myosin light chain kinase 2, skeletal/cardiac muscle isoform X1 [K00907; EC 2.7.11.18]
mylk4a (117954407): myosin light chain kinase 2, skeletal/cardiac muscle isoform X1 [K00907; EC 2.7.11.18]
mylk5 (117957953): myosin light chain kinase, smooth muscle isoform X1 [K00907; EC 2.7.11.18]
itpka (117936051): inositol-trisphosphate 3-kinase A [K00911; EC 2.7.1.127]
117941857: inositol-trisphosphate 3-kinase A-like [K00911; EC 2.7.1.127]
si:ch73-22a13.3 (117951657): inositol-trisphosphate 3-kinase A [K00911; EC 2.7.1.127]
itpkca (117955050): inositol-trisphosphate 3-kinase C isoform X1 [K00911; EC 2.7.1.127]
itpkb (117961511): inositol-trisphosphate 3-kinase B isoform X1 [K00911; EC 2.7.1.127]
plcg1 (117947430): 1-phosphatidylinositol 4,5-bisphosphate phosphodiesterase gamma-1 isoform X1 [K01116; EC 3.1.4.11]
117949908: 1-phosphatidylinositol 4,5-bisphosphate phosphodiesterase gamma-1-like isoform X1 [K01116; EC 3.1.4.11]
117937835: ADP-ribosyl cyclase/cyclic ADP-ribose hydrolase 1-like [K01242; EC 3.2.2.6, 2.4.99.20]
117937841: ADP-ribosyl cyclase/cyclic ADP-ribose hydrolase 1-like [K01242; EC 3.2.2.6, 2.4.99.20]
calm1a (117935949): calmodulin-1a [K02183]
calm3a (117941787): calmodulin 3a (phosphorylase kinase, delta) [K02183]
117943004: calglandulin-like isoform X1 [K02183]
calml4a (117950447): calmodulin-like protein 4a [K02183]
calm2a (117960431): calmodulin 2a (phosphorylase kinase, delta) [K02183]
117961319: calmodulin-1 [K02183]
ngfb (117943932): nerve growth factor [K02582]
ngfa (117947652): neurotrophin-7 [K02582]
prkcaa (117937306): protein kinase C, alpha, a isoform X1 [K02677; EC 2.7.11.13]
si:ch73-374l24.1 (117957906): protein kinase C alpha type isoform X1 [K02677; EC 2.7.11.13]
ntrk1 (117945668): high affinity nerve growth factor receptor isoform X1 [K03176; EC 2.7.10.1]
f2r (117945215): proteinase-activated receptor 1 [K03914]
117959156: proteinase-activated receptor 1-like [K03914]
117936125: B2 bradykinin receptor-like isoform X1 [K03916]
117936127: B2 bradykinin receptor-like [K03916]
bdkrb1 (117936128): B1 bradykinin receptor [K03916]
117936222: B2 bradykinin receptor-like [K03916]
chrm2a (117938612): muscarinic acetylcholine receptor M2a [K04130]
117949570: muscarinic acetylcholine receptor M2-like [K04130]
117937218: muscarinic acetylcholine receptor M1 [K04131]
chrm3a (117960897): muscarinic acetylcholine receptor M3 [K04131]
chrm5a (117935929): muscarinic acetylcholine receptor M5a [K04133]
chrm5b (117961614): muscarinic acetylcholine receptor M5b [K04133]
adra1aa (117945298): adrenoceptor alpha 1Aa [K04135]
adra1ab (117959647): alpha-1A adrenergic receptor [K04135]
117951476: alpha-1A adrenergic receptor-like [K04136]
117955489: alpha-1B adrenergic receptor-like [K04136]
adra1d (117935144): alpha-1D adrenergic receptor [K04137]
adrb1 (117937180): beta-1 adrenergic receptor [K04141]
adrb2a (117951257): adrenoceptor beta 2, surface a [K04142]
117955740: beta-2 adrenergic receptor-like [K04142]
adrb3a (117944247): adrenoceptor beta 3a [K04143]
117936049: D(1) dopamine receptor-like [K04144]
drd1a (117951531): D(1) dopamine receptor [K04144]
drd1b (117955675): dopamine receptor D1b [K04144]
hrh1 (117943035): histamine H1 receptor [K04149]
hrh2a (117951463): histamine receptor H2a [K04150]
hrh2b (117956070): histamine receptor H2b [K04150]
htr2cl1 (117935028): 5-hydroxytryptamine (serotonin) receptor 2C, G protein-coupled-like 1 [K04157]
htr2b (117951007): 5-hydroxytryptamine receptor 2B [K04157]
htr2aa (117953254): 5-hydroxytryptamine receptor 2A [K04157]
htr4 (117951635): 5-hydroxytryptamine receptor 4 isoform X1 [K04160]
si:dkey-247m21.3 (117959917): 5-hydroxytryptamine receptor 4 [K04160]
117960588: 5-hydroxytryptamine receptor 4 [K04160]
htr5ab (117938091): 5-hydroxytryptamine (serotonin) receptor 5A, genome duplicate b [K04161]
htr6 (117948004): 5-hydroxytryptamine receptor 6 [K04162]
htr7c (117945293): 5-hydroxytryptamine receptor 7 [K04163]
117960304: 5-hydroxytryptamine receptor 7-like [K04163]
agtr1b (117938087): type-1A angiotensin II receptor [K04166]
117946843: gastrin-releasing peptide receptor-like [K04169]
117953398: gastrin-releasing peptide receptor-like [K04169]
cxcr4b (117953001): C-X-C chemokine receptor type 4b [K04189]
117954807: C-X-C chemokine receptor type 4-like [K04189]
cckar (117934948): cholecystokinin receptor type A [K04194]
si:dkey-1h24.2 (117939612): cholecystokinin receptor [K04194]
cckbrb (117953205): cholecystokinin receptor [K04194]
117935193: endothelin-1 receptor-like [K04197]
ednraa (117958325): endothelin receptor type Aa [K04197]
117952267: endothelin receptor type B-like [K04198]
ednrbb (117952817): endothelin receptor type B [K04198]
ednrba (117954498): endothelin receptor Ba [K04198]
ntsr1 (117947399): neurotensin receptor type 1 [K04211]
117944665: substance-P receptor-like [K04222]
117959733: substance-P receptor-like [K04222]
tacr2 (117944588): substance-K receptor [K04223]
tacr3a (117955529): tachykinin receptor 3a [K04224]
tacr3l (117955538): tachykinin receptor 3-like [K04224]
117938979: arg8-vasotocin receptor-like [K04226]
avpr1aa (117949363): arginine vasopressin receptor 1Aa [K04226]
oxtrb (117943211): oxytocin receptor like [K04229]
oxtra (117943807): oxytocin receptor [K04229]
lhcgr (117960369): lutropin-choriogonadotropic hormone receptor [K04248]
117935134: prostaglandin E2 receptor EP1 subtype-like [K04258]
ptger1c (117957436): prostaglandin E receptor 1c (subtype EP1) [K04258]
117958262: prostaglandin E2 receptor EP1 subtype-like [K04258]
ptger3 (117950975): prostaglandin E2 receptor EP3 subtype [K04260]
ptgfr (117951089): prostaglandin F2-alpha receptor [K04262]
tbxa2r (117950848): thromboxane A2 receptor isoform X1 [K04264]
adora2aa (117945175): adenosine A2a receptor a [K04266]
adora2ab (117959101): adenosine A2a receptor b [K04266]
adora2b (117955602): adenosine receptor A2b [K04267]
ptafr (117936164): platelet-activating factor receptor [K04279]
trhra (117946581): thyrotropin-releasing hormone receptor [K04282]
117948307: thyrotropin-releasing hormone receptor [K04282]
trhr2 (117948825): LOW QUALITY PROTEIN: thyrotropin releasing hormone receptor 2 [K04282]
trhrb (117956533): thyrotropin-releasing hormone receptor b [K04282]
ltb4r2b (117954789): leukotriene B4 receptor 2b [K04297]
cysltr1 (117952210): cysteinyl leukotriene receptor 1 [K04322]
cacna1aa (117958666): voltage-dependent P/Q-type calcium channel subunit alpha-1A isoform X1 [K04344]
cacna1ab (117961643): calcium channel, voltage-dependent, P/Q type, alpha 1A subunit, b isoform X1 [K04344]
prkacba (117950657): protein kinase, cAMP-dependent, catalytic, beta a isoform X1 [K04345; EC 2.7.11.11]
prkacbb (117954412): protein kinase, cAMP-dependent, catalytic, beta b isoform X1 [K04345; EC 2.7.11.11]
prkacaa (117958732): protein kinase, cAMP-dependent, catalytic, alpha, genome duplicate a isoform X1 [K04345; EC 2.7.11.11]
prkacab (117959235): cAMP-dependent protein kinase catalytic subunit alpha [K04345; EC 2.7.11.11]
ppp3cca (117944773): protein phosphatase 3, catalytic subunit, gamma isozyme, a isoform X1 [K04348; EC 3.1.3.16]
ppp3cb (117952058): serine/threonine-protein phosphatase 2B catalytic subunit beta isoform isoform X1 [K04348; EC 3.1.3.16]
117955523: serine/threonine-protein phosphatase 2B catalytic subunit alpha isoform-like isoform X1 [K04348; EC 3.1.3.16]
117962077: serine/threonine-protein phosphatase 2B catalytic subunit alpha isoform isoform X1 [K04348; EC 3.1.3.16]
egf (117951707): pro-epidermal growth factor [K04357]
fgf8b (117937676): fibroblast growth factor 8b [K04358]
117938987: fibroblast growth factor [K04358]
fgf17 (117944737): fibroblast growth factor 17 [K04358]
fgf10b (117944920): fibroblast growth factor 10b [K04358]
fgf5 (117945439): fibroblast growth factor 5 [K04358]
fgf3 (117945553): fibroblast growth factor 3 [K04358]
fgf4 (117947975): fibroblast growth factor 4 [K04358]
fgf7 (117948068): fibroblast growth factor 7 [K04358]
117948458: fibroblast growth factor [K04358]
fgf22 (117950965): fibroblast growth factor 22 [K04358]
fgf18a (117951205): fibroblast growth factor 18a isoform X1 [K04358]
fgf16 (117951718): fibroblast growth factor 16 [K04358]
117951787: fibroblast growth factor [K04358]
fgf24 (117952068): fibroblast growth factor 24 isoform X1 [K04358]
117952169: fibroblast growth factor [K04358]
fgf20b (117952193): fibroblast growth factor 20b [K04358]
fgf9 (117952708): fibroblast growth factor 4A [K04358]
fgf10a (117959590): fibroblast growth factor 10a [K04358]
fgf8a (117960792): fibroblast growth factor 8 isoform X1 [K04358]
pdgfab (117957643): platelet-derived growth factor alpha polypeptide b isoform X1 [K04359]
117961247: platelet-derived growth factor subunit A [K04359]
ntrk2a (117944365): neurotrophic tyrosine kinase, receptor, type 2a isoform X1 [K04360; EC 2.7.10.1]
ntrk2b (117959577): neurotrophic tyrosine kinase, receptor, type 2b [K04360; EC 2.7.10.1]
egfra (117954310): epidermal growth factor receptor [K04361; EC 2.7.10.1]
fgfr1a (117944490): fibroblast growth factor receptor 1-A isoform X1 [K04362; EC 2.7.10.1]
pdgfra (117950139): platelet-derived growth factor receptor alpha [K04363; EC 2.7.10.1]
117946387: nuclear factor of activated T-cells, cytoplasmic 1-like isoform X1 [K04446]
nfatc1 (117956558): nuclear factor of activated T-cells, cytoplasmic 1 isoform X1 [K04446]
camk2d1 (117934611): calcium/calmodulin-dependent protein kinase type II delta 1 chain isoform X1 [K04515; EC 2.7.11.17]
camk2d2 (117935966): calcium/calmodulin-dependent protein kinase type II delta 2 chain isoform X1 [K04515; EC 2.7.11.17]
117936435: calcium/calmodulin-dependent protein kinase type II subunit gamma isoform X1 [K04515; EC 2.7.11.17]
camk2b1 (117944565): calcium/calmodulin-dependent protein kinase (CaM kinase) II beta 1 isoform X1 [K04515; EC 2.7.11.17]
camk2b2 (117959726): calcium/calmodulin-dependent protein kinase type II subunit beta [K04515; EC 2.7.11.17]
camk2g2 (117960126): calcium/calmodulin-dependent protein kinase type II subunit gamma isoform X1 [K04515; EC 2.7.11.17]
grm1b (117935939): metabotropic glutamate receptor 1b isoform X1 [K04603]
grm1a (117961555): metabotropic glutamate receptor 1 isoform X1 [K04603]
grm5b (117941929): metabotropic glutamate receptor 5b [K04604]
grm5a (117954990): glutamate receptor, metabotropic 5a [K04604]
117943482: guanine nucleotide-binding protein G(s) subunit alpha [K04632]
gnas (117948265): guanine nucleotide-binding protein G(s) subunit alpha [K04632]
117954356: guanine nucleotide-binding protein G(olf) subunit alpha [K04633]
gna11b (117935998): guanine nucleotide-binding protein subunit alpha-11 [K04635]
117951130: guanine nucleotide-binding protein subunit alpha-11 [K04635]
gna14a (117944993): guanine nucleotide-binding protein subunit alpha-14 [K04636]
117950708: guanine nucleotide-binding protein subunit alpha-15 [K04637]
sphk2 (117946704): sphingosine kinase 2 [K04718; EC 2.7.1.91]
117951768: sphingosine kinase 2-like [K04718; EC 2.7.1.91]
117957515: sphingosine kinase 1 [K04718; EC 2.7.1.91]
117946709: neuronal acetylcholine receptor subunit alpha-7-like isoform X1 [K04809]
117948975: neuronal acetylcholine receptor subunit alpha-7-like [K04809]
chrna7a (117950255): neuronal acetylcholine receptor subunit alpha-7a [K04809]
117951607: neuronal acetylcholine receptor subunit alpha-7-like [K04809]
chrna11 (117956652): cholinergic receptor, nicotinic, alpha 11 [K04809]
chrna8 (117959836): neuronal acetylcholine receptor subunit alpha-7 [K04809]
cacna1ba (117944726): calcium channel, voltage-dependent, N type, alpha 1B subunit, a isoform X1 [K04849]
cacna1bb (117958822): voltage-dependent N-type calcium channel subunit alpha-1B isoform X1 [K04849]
cacna1c (117938808): voltage-dependent L-type calcium channel subunit alpha-1C isoform X1 [K04850]
cacna1da (117942646): calcium channel, voltage-dependent, L type, alpha 1D subunit, a isoform X1 [K04851]
cacna1db (117947687): voltage-dependent L-type calcium channel subunit alpha-1D isoform X1 [K04851]
cacna1ea (117950134): voltage-dependent calcium channel R type alpha-1E [K04852]
cacna1eb (117954222): voltage-dependent R-type calcium channel subunit alpha-1E isoform X1 [K04852]
cacna1fa (117947003): voltage-dependent L-type calcium channel subunit alpha-1D [K04853]
cacna1g (117937375): voltage-dependent T-type calcium channel subunit alpha-1G isoform X1 [K04854]
117950367: voltage-dependent calcium channel T type alpha-1H [K04855]
117958546: voltage-dependent calcium channel T type alpha-1H [K04855]
117952270: voltage-dependent calcium channel T type alpha-1I [K04856]
cacna1ia (117957686): voltage-dependent T-type calcium channel subunit alpha-1I isoform X1 [K04856]
117942791: voltage-dependent calcium channel L type alpha-1S [K04857]
cacna1sb (117947748): calcium channel, voltage-dependent, L type, alpha 1S subunit, b [K04857]
117942774: inositol 1,4,5-trisphosphate receptor type 1 isoform X1 [K04958]
itpr1b (117942903): inositol 1,4,5-trisphosphate receptor type 1 isoform X1 [K04958]
itpr2 (117949271): inositol 1,4,5-triphosphate receptor type 2 [K04959]
ryr1b (117938068): ryanodine receptor 1b isoform X1 [K04961]
117955843: ryanodine receptor 1-like isoform X1 [K04961]
ryr2a (117936486): ryanodine receptor 2 [K04962]
ryr2b (117960471): ryanodine receptor 2 [K04962]
117935927: ryanodine receptor 3 [K04963]
ryr3 (117961999): ryanodine receptor 3 [K04963]
mcoln1a (117935064): mucolipin 1 [K04992]
117958118: mucolipin 1 [K04992]
mcoln2 (117950649): mucolipin 2 [K04993]
mcoln3b (117950374): mucolipin 3 [K04994]
mcoln3a (117953730): mucolipin 3 [K04994]
erbb2 (117937271): receptor tyrosine-protein kinase erbB-2 isoform X1 [K05083; EC 2.7.10.1]
erbb3a (117944075): receptor tyrosine-protein kinase erbB-3a isoform X1 [K05084; EC 2.7.10.1]
erbb3b (117947750): receptor tyrosine-protein kinase erbB-3b [K05084; EC 2.7.10.1]
117939396: receptor tyrosine-protein kinase erbB-4-like isoform X1 [K05085; EC 2.7.10.1]
117952536: receptor tyrosine-protein kinase erbB-4-like isoform X1 [K05085; EC 2.7.10.1]
pdgfrb (117951210): platelet-derived growth factor receptor beta [K05089; EC 2.7.10.1]
si:ch211-167j9.5 (117942512): tyrosine kinase receptor Cad96Ca [K05093; EC 2.7.10.1]
fgfr2 (117960195): fibroblast growth factor receptor 2 isoform X1 [K05093; EC 2.7.10.1]
fgfr3 (117935936): fibroblast growth factor receptor 3 isoform X1 [K05094; EC 2.7.10.1]
fgfr4 (117955330): fibroblast growth factor receptor 4 [K05095; EC 2.7.10.1]
flt1 (117938210): vascular endothelial growth factor receptor 1 isoform X1 [K05096; EC 2.7.10.1]
kdrl (117951764): vascular endothelial growth factor receptor kdr-like isoform X1 [K05096; EC 2.7.10.1]
flt4 (117951482): vascular endothelial growth factor receptor 3 [K05097; EC 2.7.10.1]
kdr (117950140): vascular endothelial growth factor receptor 2 isoform X1 [K05098; EC 2.7.10.1]
met (117949070): hepatocyte growth factor receptor isoform X1 [K05099; EC 2.7.10.1]
mst1rb (117942907): macrophage-stimulating protein receptor isoform X1 [K05100; EC 2.7.10.1]
117942957: macrophage-stimulating protein receptor-like [K05100; EC 2.7.10.1]
ntrk3b (117945786): NT-3 growth factor receptor isoform X1 [K05101; EC 2.7.10.1]
ntrk3a (117949207): NT-3 growth factor receptor [K05101; EC 2.7.10.1]
ret (117960079): proto-oncogene tyrosine-protein kinase receptor Ret isoform X1 [K05126; EC 2.7.10.1]
grin1b (117944834): glutamate receptor ionotropic, NMDA 1b isoform X1 [K05208]
grin1a (117958886): glutamate receptor ionotropic, NMDA 1a isoform X1 [K05208]
grin2aa (117958547): glutamate receptor ionotropic, NMDA 2A isoform X1 [K05209]
grin2bb (117957679): glutamate receptor, ionotropic, N-methyl D-aspartate 2B, genome duplicate b isoform X1 [K05210]
117958063: glutamate receptor ionotropic, NMDA 2B-like [K05210]
117937183: glutamate receptor ionotropic, NMDA 2C-like isoform X1 [K05211]
grin2ca (117958593): glutamate receptor, ionotropic, N-methyl D-aspartate 2Ca [K05211]
grin2db (117946177): glutamate receptor ionotropic, NMDA 2D [K05212]
grin2da (117956799): uncharacterized protein grin2da [K05212]
grin3a (117959550): glutamate receptor ionotropic, NMDA 3A [K05213]
grin3ba (117936094): glutamate receptor ionotropic, NMDA 3B isoform X1 [K05214]
grin3bb (117950752): glutamate receptor ionotropic, NMDA 3B [K05214]
p2rx1 (117955513): P2X purinoceptor 1 isoform X1 [K05215]
p2rx2 (117945344): P2X purinoceptor 2 [K05216]
p2rx3b (117936500): P2X purinoceptor 3b [K05217]
p2rx3a (117951962): P2X purinoceptor 3a isoform X1 [K05217]
p2rx4b (117945087): P2X purinoceptor 4b [K05218]
117942080: P2X purinoceptor 5-like isoform X1 [K05219]
p2rx5 (117955128): P2X purinoceptor 5 isoform X1 [K05219]
p2rx7 (117945409): P2X purinoceptor 7 isoform X1 [K05220]
vegfaa (117946336): vascular endothelial growth factor A-A isoform X1 [K05448]
vegfba (117951670): vascular endothelial growth factor A [K05448]
vegfab (117961167): vascular endothelial growth factor Ab isoform X1 [K05448]
117939671: vascular endothelial growth factor C/D [K05449]
vegfd (117946828): vascular endothelial growth factor D [K05449]
vegfc (117960845): vascular endothelial growth factor C [K05449]
pdgfd (117942180): platelet-derived growth factor D isoform X1 [K05450]
pdgfc (117952126): platelet-derived growth factor C isoform X1 [K05450]
117944381: glial cell derived neurotrophic factor [K05452]
gdnfa (117959596): glial cell line-derived neurotrophic factor [K05452]
hgfa (117938959): hepatocyte growth factor a isoform X1 [K05460]
hgfb (117948721): hepatocyte growth factor [K05460]
117939759: D(5)-like dopamine receptor [K05840]
drd5a (117943921): D(1B) dopamine receptor [K05840]
117960317: D(5)-like dopamine receptor [K05840]
slc8a3 (117935406): solute carrier family 8 (sodium/calcium exchanger) [K05849]
117940955: solute carrier family 8 (sodium/calcium exchanger) [K05849]
117941901: solute carrier family 8 (sodium/calcium exchanger) [K05849]
slc8a4a (117955059): solute carrier family 8 (sodium/calcium exchanger) [K05849]
slc8a2a (117955738): solute carrier family 8 (sodium/calcium exchanger) [K05849]
slc8a1b (117960154): solute carrier family 8 (sodium/calcium exchanger) [K05849]
117962205: solute carrier family 8 (sodium/calcium exchanger) [K05849]
atp2b1a (117938677): plasma membrane calcium-transporting ATPase 1a isoform X1 [K05850; EC 7.2.2.10]
117941866: plasma membrane calcium-transporting ATPase 2-like [K05850; EC 7.2.2.10]
117942658: plasma membrane calcium-transporting ATPase 1-like isoform X1 [K05850; EC 7.2.2.10]
atp2b2 (117943028): plasma membrane calcium-transporting ATPase 2 isoform X1 [K05850; EC 7.2.2.10]
atp2b3b (117947173): plasma membrane calcium-transporting ATPase 3b isoform X1 [K05850; EC 7.2.2.10]
117948830: plasma membrane calcium-transporting ATPase 1-like [K05850; EC 7.2.2.10]
pln1 (117939195): phospholamban [K05852]
atp2a1l (117937277): ATPase sarcoplasmic/endoplasmic reticulum Ca2+ transporting 1, like isoform X1 [K05853; EC 7.2.2.10]
atp2a2a (117945107): sarcoplasmic/endoplasmic reticulum calcium ATPase 2 isoform X1 [K05853; EC 7.2.2.10]
atp2a3 (117955407): sarcoplasmic/endoplasmic reticulum calcium ATPase 1 isoform X1 [K05853; EC 7.2.2.10]
atp2a1 (117957507): sarcoplasmic/endoplasmic reticulum calcium ATPase 1 isoform X1 [K05853; EC 7.2.2.10]
atp2a2b (117959097): sarcoplasmic/endoplasmic reticulum calcium ATPase 2b isoform X1 [K05853; EC 7.2.2.10]
si:dkey-28b4.8 (117960418): sarcoplasmic/endoplasmic reticulum calcium ATPase 2 [K05853; EC 7.2.2.10]
117937390: 1-phosphatidylinositol 4,5-bisphosphate phosphodiesterase delta-3-A-like isoform X1 [K05857; EC 3.1.4.11]
plcd1a (117937589): 1-phosphatidylinositol 4,5-bisphosphate phosphodiesterase delta-1a isoform X1 [K05857; EC 3.1.4.11]
117939126: 1-phosphatidylinositol 4,5-bisphosphate phosphodiesterase delta-4-like [K05857; EC 3.1.4.11]
117952975: 1-phosphatidylinositol 4,5-bisphosphate phosphodiesterase delta-4-like isoform X1 [K05857; EC 3.1.4.11]
plcd1b (117954685): 1-phosphatidylinositol 4,5-bisphosphate phosphodiesterase delta-1b isoform X1 [K05857; EC 3.1.4.11]
117958414: 1-phosphatidylinositol 4,5-bisphosphate phosphodiesterase delta-3-A-like isoform X1 [K05857; EC 3.1.4.11]
plcb3 (117934662): 1-phosphatidylinositol 4,5-bisphosphate phosphodiesterase beta-3 [K05858; EC 3.1.4.11]
plcb2 (117935601): 1-phosphatidylinositol 4,5-bisphosphate phosphodiesterase beta-2 [K05858; EC 3.1.4.11]
117960525: 1-phosphatidylinositol 4,5-bisphosphate phosphodiesterase beta-1-like [K05858; EC 3.1.4.11]
plcb1l (117961090): 1-phosphatidylinositol 4,5-bisphosphate phosphodiesterase beta-1 isoform X1 [K05858; EC 3.1.4.11]
117961882: 1-phosphatidylinositol 4,5-bisphosphate phosphodiesterase beta-4-like isoform X1 [K05858; EC 3.1.4.11]
plcg2 (117948801): 1-phosphatidylinositol 4,5-bisphosphate phosphodiesterase gamma-2 isoform X1 [K05859; EC 3.1.4.11]
plce1 (117937117): 1-phosphatidylinositol 4,5-bisphosphate phosphodiesterase epsilon-1 isoform X1 [K05860; EC 3.1.4.11]
117949794: 1-phosphatidylinositol 4,5-bisphosphate phosphodiesterase zeta-1-like isoform X1 [K05861; EC 3.1.4.11]
vdac1 (117955375): voltage-dependent anion channel protein 1 [K05862]
slc25a5 (117951163): solute carrier family 25 (mitochondrial adenine nucleotide translocator), member 4/5/6/31 [K05863]
slc25a4 (117955630): solute carrier family 25 (mitochondrial adenine nucleotide translocator), member 4/5/6/31 [K05863]
si:dkey-251i10.1 (117955758): solute carrier family 25 (mitochondrial adenine nucleotide translocator), member 4/5/6/31 [K05863]
tnnc1a (117947525): troponin C, slow skeletal and cardiac muscles [K05865]
tnnc1b (117948033): troponin C, slow skeletal and cardiac muscles [K05865]
117939207: protein-tyrosine kinase 2-beta-like isoform X1 [K05871; EC 2.7.10.2]
ptk2bb (117961384): protein tyrosine kinase 2 beta, b [K05871; EC 2.7.10.2]
117940971: calcineurin subunit B type 1-like [K06268]
ppp3r1a (117960087): calcineurin subunit B type 1 [K06268]
phka1a (117934988): phosphorylase kinase alpha/beta subunit [K07190]
phka2 (117944237): phosphorylase kinase alpha/beta subunit [K07190]
117947919: phosphorylase kinase alpha/beta subunit [K07190]
117950827: adenylate cyclase type 1-like [K08041; EC 4.6.1.1]
117954024: adenylate cyclase type 1-like isoform X1 [K08041; EC 4.6.1.1]
adcy2a (117946352): adenylate cyclase type 2 isoform X1 [K08042; EC 4.6.1.1]
adcy2b (117957152): adenylate cyclase type 2b [K08042; EC 4.6.1.1]
adcy3a (117946038): adenylate cyclase type 3 isoform X1 [K08043; EC 4.6.1.1]
117961136: adenylate cyclase type 3-like isoform X1 [K08043; EC 4.6.1.1]
adcy7 (117949494): adenylate cyclase type 7 isoform X1 [K08047; EC 4.6.1.1]
adcy8 (117953964): adenylate cyclase type 8 [K08048; EC 4.6.1.1]
si:dkey-206f10.1 (117961123): adenylate cyclase type 8 isoform X1 [K08048; EC 4.6.1.1]
adcy9a (117954726): adenylate cyclase type 9 isoform X1 [K08049; EC 4.6.1.1]
117958663: adenylate cyclase type 9-like isoform X1 [K08049; EC 4.6.1.1]
tgfa (117943608): protransforming growth factor alpha [K08774]
camk1da (117938637): calcium/calmodulin-dependent protein kinase type 1D isoform X1 [K08794; EC 2.7.11.17]
camk1b (117943322): calcium/calmodulin-dependent protein kinase type 1 isoform X1 [K08794; EC 2.7.11.17]
117943447: calcium/calmodulin-dependent protein kinase type 1D-like [K08794; EC 2.7.11.17]
camk1a (117943674): calcium/calmodulin-dependent protein kinase type 1 [K08794; EC 2.7.11.17]
camk1gb (117947373): calcium/calmodulin-dependent protein kinase IGb isoform X1 [K08794; EC 2.7.11.17]
117949440: calcium/calmodulin-dependent protein kinase I [K08794; EC 2.7.11.17]
ppifb (117937199): peptidyl-prolyl cis-trans isomerase F, mitochondrial [K09565; EC 5.2.1.8]
ppifa (117960791): peptidylprolyl isomerase Fa [K09565; EC 5.2.1.8]
117958226: T-cell receptor beta chain V region [K10785]
nos1 (117944931): nitric oxide synthase, brain [K13240; EC 1.14.13.39]
pde1ca (117938239): calcium/calmodulin-dependent 3',5'-cyclic nucleotide phosphodiesterase 1C [K13755; EC 3.1.4.17]
117943036: calcium/calmodulin-dependent 3',5'-cyclic nucleotide phosphodiesterase 1B-like [K13755; EC 3.1.4.17]
117953094: calcium/calmodulin-dependent 3',5'-cyclic nucleotide phosphodiesterase 1A-like [K13755; EC 3.1.4.17]
pde1cb (117954794): calcium/calmodulin-dependent 3',5'-cyclic nucleotide phosphodiesterase 1A isoform X1 [K13755; EC 3.1.4.17]
tpcn2 (117942349): two pore calcium channel protein 2 [K14077]
117936885: voltage-dependent anion channel protein 2 [K15040]
vdac2 (117960893): voltage-dependent anion channel protein 2 [K15040]
vdac3 (117945500): voltage-dependent anion channel protein 3 [K15041]
zgc:56235 (117959183): voltage-dependent anion channel protein 3 [K15041]
tfeb (117943022): transcription factor EB isoform X1 [K15590]
orai1b (117959077): calcium release-activated calcium channel protein 1 [K16056]
orai2 (117954977): calcium release-activated calcium channel protein 2 [K16057]
117941664: stromal interaction molecule 1 [K16059]
tpcn1 (117944712): two pore calcium channel protein 1 [K16896]
117943677: nuclear factor of activated T-cells, cytoplasmic 2 isoform X1 [K17332]
nfatc2a (117947151): nuclear factor of activated T-cells, cytoplasmic 2 isoform X1 [K17332]
nfatc3a (117948259): nuclear factor of activated T-cells, cytoplasmic 3 [K17333]
117949714: nuclear factor of activated T-cells, cytoplasmic 3-like [K17333]
nfatc4 (117954724): nuclear factor of activated T-cells, cytoplasmic 4 [K17334]
pdgfba (117952403): bromodomain-containing protein 4 isoform X1 [K17386]
stim2a (117960254): stromal interaction molecule 2 [K18196]
stim2b (117962220): stromal interaction molecule 2 [K18196]
117951719: fibroblast growth factor 1 [K18496]
117955760: fibroblast growth factor 1 [K18496]
fgf2 (117951309): fibroblast growth factor 2 isoform X1 [K18497]
117954179: protein kinase C beta type isoform X1 [K19662; EC 2.7.11.13]
117957402: protein kinase C beta type-like isoform X1 [K19662; EC 2.7.11.13]
prkcg (117946209): protein kinase C gamma type [K19663; EC 2.7.11.13]
mcu (117960542): calcium uniporter protein, mitochondrial [K20858]
fgf23 (117938770): fibroblast growth factor 23 [K22428]
117948453: fibroblast growth factor 23 [K22428]
fgf21 (117937000): fibroblast growth factor 21 [K22429]
fgf19 (117948667): fibroblast growth factor 19 [K22603]
117942254: sarcolipin [K22642]
mst1 (117942971): hepatocyte growth factor-like protein [K23441]
117939287: calsequestrin 2 [K23445]
casq2 (117953283): calsequestrin 2 [K23445]
117961825: triadin [K23449]
117937312: sarcoplasmic reticulum histidine-rich calcium-binding protein [K23450]
casq1b (117935042): calsequestrin 1 [K23468]
casq1a (117953787): calsequestrin 1 [K23468]
